Target: ZFYVE21
Organism: Homo sapiens
Evidence: text mining, prediction, high-throughput screens or automatic expansion of pathway diagrams; not curated as such by hand
Identifier: Q9BQ24
Protein name: Zinc finger FYVE domain-containing protein 21

Text-mined or predicted regulation:
1. FOS (Protein c-Fos) regulates transcription of ZFYVE21 [ENCODE-proximal, PAZAR, DoRothEA confidence D; PMID 20139302]
2. Transcription factors without a cited paper, each regulates transcription of ZFYVE21: CEBPZ, IRF3, SREBF1 [ReMap, DoRothEA confidence D]; E2F4 [PAZAR, ReMap, DoRothEA confidence B]; EGR1, ETS1, FOXA1, STAT1, TFAP2C [PAZAR, DoRothEA confidence D]; SP1 [ENCODE-proximal]